Organism: Asparagus officinalis
Source: MapMan bin assignment (PLAZA 5.0)

Genes assigned to this bin (1):
- evm.TU.AsparagusV1_08.3158.V1.1

MapMan bin: Chromatin organisation > post-translational histone modification > histone arginine methylation > histone methylase (PRMT4)
Identifier: 12.3.4.2
Parent bin: Chromatin organisation > post-translational histone modification > histone arginine methylation
